Complex: Predicted complex MAP3K4-SETX
Organism: Homo sapiens
Complex Portal accession: CPX-18381

Components:
SETX (Helicase senataxin, UniProt Q7Z333)
MAP3K4 (Mitogen-activated protein kinase kinase kinase 4, UniProt Q9Y6R4)

hu.MAP: huMAP3_07992.1
Evidence: machine learning method evidence used in automatic assertion (ECO:0008004)